Taurine and hypotaurine metabolism - Acropora digitifera (stony coral)
KEGG pathway adf00430
Organism: Acropora digitifera (stony coral) (Eukaryotes > Animals > other Eumetazoa > Cnidarians)
Genes are placed on KEGG's reference pathway by orthology. The organism may not use every step.
Class: Metabolism > Metabolism of other amino acids

[Reactions]
* L-Cysteine => 3-Sulfino-L-alanine. L-Cysteine + Oxygen <=> 3-Sulfino-L-alanine (R00893, EC 1.13.11.20). Catalysed by cysteine dioxygenase: 107358195.
* Taurine => 5-L-Glutamyl-taurine. (5-L-Glutamyl)-peptide + Taurine <=> Peptide + 5-L-Glutamyl-taurine (R01687, EC 2.3.2.2). Catalysed by gamma-glutamyltranspeptidase / glutathione hydrolase: 107353228; gamma-glutamyltranspeptidase / glutathione hydrolase / leukotriene-C4 hydrolase: 107335368, 107335369, 107335370, 107335371, 107335373, 107338928, 107339546, 107339549, 107343455.
* Taurine => Taurocholate. Choloyl-CoA + Taurine <=> CoA + Taurocholate (R03720, EC 2.3.1.65). Catalysed by bile acid-CoA:amino acid N-acyltransferase: 107346883.
* Hypotaurine => Taurine. Hypotaurine + NADPH + H+ + Oxygen <=> Taurine + NADP+ + H2O (R12959, EC 1.8.1.-). Catalysed by dimethylaniline monooxygenase (N-oxide forming) / hypotaurine monooxygenase: 107345283, 107351039, 107357142, 107357425.
* Cysteamine => Hypotaurine. Cysteamine + Oxygen <=> Hypotaurine (R02467, EC 1.13.11.19). Catalysed by cysteamine dioxygenase: 107334487.
